Organism: Oryza sativa Kitaake
Source: MapMan bin assignment (PLAZA 5.0)

Class I interference-sensitive pathway (11):
OsKitaake02g265100, OsKitaake05g200800, OsKitaake09g190800, OsKitaake02g099700, OsKitaake04g150400, OsKitaake04g170100, OsKitaake07g143800, OsKitaake05g282000, OsKitaake05g088000, OsKitaake01g430100, OsKitaake02g248800

Class II interference-insensitive pathway (8):
OsKitaake01g471400 OsKitaake02g009800 OsKitaake04g286100 OsKitaake06g051000 OsKitaake07g036800 OsKitaake07g223000 OsKitaake08g001200 OsKitaake09g169300

RTR Holliday junction dissolution complex (4):
OsKitaake03g050800, OsKitaake03g293600, OsKitaake04g107700, OsKitaake04g134500

FANCM-MHF DNA remodeling complex (3):
OsKitaake04g111600, OsKitaake04g172500, OsKitaake11g055000

FIGL1-FLIP regulator complex (2):
OsKitaake12g116800, OsKitaake03g035800

MapMan bin: Cell cycle organisation > mitosis and meiosis > meiotic recombination > meiotic crossover
Identifier: 13.3.5.5
Parent bin: Cell cycle organisation > mitosis and meiosis > meiotic recombination
Child terms with annotated genes: Cell cycle organisation > mitosis and meiosis > meiotic recombination > meiotic crossover > class I interference-sensitive crossover pathway (11); Cell cycle organisation > mitosis and meiosis > meiotic recombination > meiotic crossover > class II interference-insensitive crossover pathway (8); Cell cycle organisation > mitosis and meiosis > meiotic recombination > meiotic crossover > RTR Holliday junction dissolution complex (4); Cell cycle organisation > mitosis and meiosis > meiotic recombination > meiotic crossover > FANCM-MHF DNA remodeling complex (3); Cell cycle organisation > mitosis and meiosis > meiotic recombination > meiotic crossover > FIGL1-FLIP meiotic crossover regulator complex (2)
